NAD(+) biosynthesis in Flavobacterium johnsoniae

Class: Cofactor biosynthesis. Proteins placed by automatic annotation (unreviewed entries).

Sub-pathway: iminoaspartate from L-aspartate (oxidase route)
Step 1 of 1: L-aspartate oxidase (EC 1.4.3.16). Genes: BKM63_19600 (A0A1J7BNK1)
  L-aspartate + O2 = iminosuccinate + H2O2 [RHEA:25876]

Sub-pathway: nicotinate D-ribonucleotide from nicotinate
Step 1 of 1: nicotinate phosphoribosyltransferase (EC 6.3.4.21). Genes: pncB (BKM63_13315, A0A1J7BS19)
  5-phospho-alpha-D-ribose 1-diphosphate + nicotinate + ATP + H2O = nicotinate beta-D-ribonucleotide + ADP + phosphate + diphosphate [RHEA:36163]

Sub-pathway: quinolinate from L-kynurenine
Step 1 of 3: kynurenine 3-monooxygenase (EC 1.14.13.9). Genes: kmo (BKM63_03830, A0A1J7BXI1)
  L-kynurenine + NADPH + O2 + H(+) = 3-hydroxy-L-kynurenine + NADP(+) + H2O [RHEA:20545]
Step 2 of 3: kynureninase (EC 3.7.1.3). Genes: kynU (BKM63_03880, A0A1J7CPB6)
  3-hydroxy-L-kynurenine + H2O = 3-hydroxyanthranilate + L-alanine + H(+) [RHEA:25143]
  L-kynurenine + H2O = anthranilate + L-alanine + H(+) [RHEA:16813]
Step 3 of 3: 3-hydroxyanthranilate 3,4-dioxygenase (EC 1.13.11.6). Genes: nbaC (BKM63_07035, A0A1J7BVJ4)
  3-hydroxyanthranilate + O2 = (2Z,4Z)-2-amino-3-carboxymuconate 6-semialdehyde [RHEA:17953]

Sub-pathway: quinolinate from iminoaspartate
Step 1 of 1: quinolinate synthase (EC 2.5.1.72). Genes: nadA (BKM63_19595, A0A1J7CF46)
  iminosuccinate + dihydroxyacetone phosphate = quinolinate + phosphate + 2 H2O + H(+) [RHEA:25888]

Sub-pathway: nicotinate D-ribonucleotide from quinolinate
Step 1 of 1: nicotinate-nucleotide diphosphorylase (carboxylating) (EC 2.4.2.19). Genes: BKM63_14825 (A0A1J7CJP1)
  nicotinate beta-D-ribonucleotide + CO2 + diphosphate = quinolinate + 5-phospho-alpha-D-ribose 1-diphosphate + 2 H(+) [RHEA:12733]

Sub-pathway: deamido-NAD(+) from nicotinate D-ribonucleotide
Step 1 of 1: nicotinate-nucleotide adenylyltransferase (EC 2.7.7.18). Genes: nadD (BKM63_04890, A0A1J7BY41)
  nicotinate beta-D-ribonucleotide + ATP + H(+) = deamido-NAD(+) + diphosphate [RHEA:22860]

Sub-pathway: NAD(+) from deamido-NAD(+) (ammonia route)
Step 1 of 1: NAD(+) synthase (EC 6.3.1.5). Genes: BKM63_09945 (A0A1J7C8E5)
  deamido-NAD(+) + NH4(+) + ATP = AMP + diphosphate + NAD(+) + H(+) [RHEA:21188]
